One subsystem of Path2Models BMID000000141277, a genome-scale metabolic model of Culex quinquefasciatus: 11 reactions and 14 genes.
The model assigns no subsystems; reactions are grouped by the KEGG pathway of their KEGG reaction, so a group may be only a fragment of its pathway. Arrows are two-way because the pipeline did not curate directions.

1. L-phenylalanine carboxy-lyase (phenylethylamine-forming), EC 4.1.1.28, 4.1.1.53
   H(+) + L-phenylalanine <=> CO(2) + phenylethylamine  (intracellular)
   Genes: CpipJ_CPIJ010568 or CpipJ_CPIJ013307

2. Phenylpyruvate:oxygen oxidoreductase (hydroxylating,decarboxylating), EC 1.13.11.27
   CO(2) + (2-hydroxyphenyl)acetate <=> keto-phenylpyruvate + dioxygen  (intracellular)
   Genes: CpipJ_CPIJ004417

3. Phenethylamine:oxygen oxidoreductase (deaminating), EC 1.4.3.21, 1.4.3.22, 1.4.3.4, 1.4.3.6
   H2O + dioxygen + phenylethylamine <=> NH4(+) + hydrogen peroxide + phenylacetaldehyde  (intracellular)
   Genes: CpipJ_CPIJ017420

4. L-phenylalanine:NAD+ oxidoreductase (deaminating), EC 1.4.1.20, 1.4.1.9
   H2O + NAD(+) + L-phenylalanine <=> H(+) + NADH(2-) + NH4(+) + keto-phenylpyruvate  (intracellular)
   Genes: CpipJ_CPIJ003774 or CpipJ_CPIJ006613 or CpipJ_CPIJ007651

5. (S)-3-hydroxyacyl-CoA:NAD+ oxidoreductase, EC 1.1.1.157, 1.1.1.35
   H(+) + NADH(2-) + 3-oxoadipyl-CoA(5-) <=> 3-hydroxyadipyl-CoA + NAD(+)  (intracellular)
   Genes: CpipJ_CPIJ006479

6. (3S)-3-hydroxyacyl-CoA hydro-lyase, EC 4.2.1.17
   H2O + 2,3-didehydroadipoyl-CoA <=> 3-hydroxyadipyl-CoA  (intracellular)
   Genes: CpipJ_CPIJ006455 or CpipJ_CPIJ014621 or CpipJ_CPIJ020263

7. L-Phenylalanine:oxygen oxidoreductase (deaminating), EC 1.4.3.2
   H2O + dioxygen + L-phenylalanine <=> NH4(+) + keto-phenylpyruvate + hydrogen peroxide  (intracellular)
   Genes: CpipJ_CPIJ003774 or CpipJ_CPIJ006613 or CpipJ_CPIJ007651

8. L-Phenylalanine:2-oxoglutarate aminotransferase, EC 2.6.1.1, 2.6.1.24, 2.6.1.42, 2.6.1.5, 2.6.1.57, 2.6.1.58, 2.6.1.60, 2.6.1.7, 2.6.1.9
   2-oxoglutarate + L-phenylalanine <=> keto-phenylpyruvate + L-glutamate  (intracellular)
   Genes: CpipJ_CPIJ003774 or CpipJ_CPIJ006613 or CpipJ_CPIJ007651

9. L-phenylalanine:pyruvate aminotransferase, EC 2.6.1.58
   pyruvate + L-phenylalanine <=> keto-phenylpyruvate + L-alanine zwitterion  (intracellular)
   Genes: CpipJ_CPIJ003774 or CpipJ_CPIJ006613 or CpipJ_CPIJ007651

10. L-Phenylalanine:oxygen 2-oxidoreductase (decarboxylating), EC 1.11.1.21, 1.11.1.7
   dioxygen + L-phenylalanine <=> CO(2) + 2-phenylacetamide  (intracellular)
   Genes: CpipJ_CPIJ008450 or CpipJ_CPIJ011296

11. L-Phenylalanine,tetrahydrobiopterin:oxygen oxidoreductase (4-hydroxylating), EC 1.14.16.1
   5,6,7,8-tetrahydrobiopterin + dioxygen + L-phenylalanine <=> H2O + D-erythro-7,8-dihydrobiopterin + L-tyrosine zwitterion  (intracellular)
   Genes: CpipJ_CPIJ002148

Genes: CpipJ_CPIJ010568, CpipJ_CPIJ013307, CpipJ_CPIJ017420, CpipJ_CPIJ004417, CpipJ_CPIJ003774, CpipJ_CPIJ006613, CpipJ_CPIJ007651, CpipJ_CPIJ008450, CpipJ_CPIJ011296, CpipJ_CPIJ002148, CpipJ_CPIJ006455, CpipJ_CPIJ014621, CpipJ_CPIJ020263, CpipJ_CPIJ006479

Subsystem: Phenylalanine metabolism